Aminobenzoate degradation - Alkalicoccus halolimnae
KEGG pathway ahal00627
Organism: Alkalicoccus halolimnae (Prokaryotes > Bacteria > Bacilli > Alkalicoccus)
Projected from a reference pathway through KEGG orthologs, so not all of it need apply to this organism.
Class: Metabolism > Xenobiotics biodegradation and metabolism

Reactions
- Benzoyl phosphate => Benzoate. Benzoyl phosphate + H2O <=> Benzoate + Orthophosphate (R01421, EC 3.6.1.7). Catalysed by acylphosphatase: FTX54_005440.
- Parathion => Paraoxon. Parathion + [Reduced NADPH---hemoprotein reductase] + Oxygen <=> Paraoxon + [Oxidized NADPH---hemoprotein reductase] + Sulfur + H2O (R05259, EC 1.14.14.1). Catalysed by cytochrome P450 / NADPH-cytochrome P450 reductase: FTX54_004090.
- Phenol => 4-Hydroxybenzoate. 4-Hydroxybenzoate <=> Phenol + CO2 (R01238, EC 4.1.1.61). Catalysed by flavin prenyltransferase: FTX54_003165.
- Benzamide => Benzoate. Benzamide + H2O <=> Benzoate + Ammonia (R05590, EC 3.5.1.4). Catalysed by amidase: FTX54_001285, FTX54_001745, FTX54_004880.
